EMBL GEMs Aquitalea pelogenes CCM 7557: Tyrosine, Tryptophan, and Phenylalanine Metabolism
Organism: Aquitalea pelogenes CCM 7557
20 reactions and 29 genes.
The model file names no subsystems; reactions are grouped by the subsystem or pathway that their identifiers have in BiGG, VMH, KEGG or MetaCyc, so a group may be only a fragment of its pathway.

1. 3-deoxy-D-arabino-heptulosonate 7-phosphate synthetase (DDPA), EC 2.5.1.54
   D-Erythrose 4-phosphate + H2O + Phosphoenolpyruvate => 2-Dehydro-3-deoxy-D-arabino-heptonate 7-phosphate + Phosphate  (cytosol)
   Genes: WP_062786863.1 or WP_062788989.1

2. 3-dehydroquinate synthase (DHQS), EC 4.2.3.4
   2-Dehydro-3-deoxy-D-arabino-heptonate 7-phosphate => 3-Dehydroquinate + Phosphate  (cytosol)
   Genes: WP_062787264.1

3. 3-dehydroquinate dehydratase, irreversible (DHQTi), EC 4.2.1.10
   3-Dehydroquinate => 3-Dehydroshikimate + H2O  (cytosol)
   Genes: WP_045845473.1 or WP_062789145.1

4. Shikimate dehydrogenase (SHK3Dr), EC 1.1.1.282
   3-Dehydroshikimate + H+ + NADPH <=> NADP+ + Shikimate  (cytosol)
   Genes: WP_062787440.1 or WP_062789122.1 or WP_062791136.1

5. Shikimate kinase (SHKK), EC 2.7.1.71
   ATP + Shikimate => ADP + H+ + Shikimate 5-phosphate  (cytosol)
   Genes: WP_045847771.1

6. 3-phosphoshikimate 1-carboxyvinyltransferase (PSCVT), EC 2.5.1.19
   Phosphoenolpyruvate + Shikimate 5-phosphate <=> 5-O-(1-Carboxyvinyl)-3-phosphoshikimate + Phosphate  (cytosol)
   Genes: WP_062789803.1

7. Chorismate synthase (CHORS), EC 4.2.3.5
   5-O-(1-Carboxyvinyl)-3-phosphoshikimate => Chorismate + Phosphate  (cytosol)
   Genes: WP_045845638.1

8. Anthranilate synthase (ANS), EC 4.1.3.27
   Chorismate + L-Glutamine => Anthranilate + L-Glutamate + H+ + Pyruvate  (cytosol)
   Genes: WP_045848633.1 and WP_062786778.1

9. Anthranilate phosphoribosyltransferase (ANPRT), EC 2.4.2.18
   Anthranilate + 5-Phospho-alpha-D-ribose 1-diphosphate => Diphosphate + N-(5-Phospho-D-ribosyl)anthranilate  (cytosol)
   Genes: WP_062786775.1

10. Phosphoribosylanthranilate isomerase (irreversible) (PRAIi), EC 5.3.1.24
   N-(5-Phospho-D-ribosyl)anthranilate => 1-(2-Carboxyphenylamino)-1-deoxy-D-ribulose 5-phosphate  (cytosol)
   Genes: WP_045845216.1

11. Indole-3-glycerol-phosphate synthase (IGPS), EC 4.1.1.48
   1-(2-Carboxyphenylamino)-1-deoxy-D-ribulose 5-phosphate + H+ => C'-(3-Indolyl)-glycerol 3-phosphate + CO2 + H2O  (cytosol)
   Genes: WP_062789002.1

12. Tryptophan synthase (indoleglycerol phosphate) (TRPS1), EC 4.2.1.20
   C'-(3-Indolyl)-glycerol 3-phosphate + L-Serine => Glyceraldehyde 3-phosphate + H2O + L-Tryptophan  (cytosol)
   Genes: WP_045845214.1 and WP_045845215.1

13. Tryptophanase (L-tryptophan) (TRPAS2), EC 4.1.99.1
   H2O + L-Tryptophan <=> Indole + Ammonium + Pyruvate  (cytosol)
   Genes: WP_062786215.1

14. Tryptophan synthase (indole) (TRPS2), EC 4.2.1.20
   Indole + L-Serine => H2O + L-Tryptophan  (cytosol)
   Genes: WP_045845215.1

15. Tryptophan synthase (indoleglycerol phosphate) (TRPS3), EC 4.2.1.20
   C'-(3-Indolyl)-glycerol 3-phosphate => Glyceraldehyde 3-phosphate + Indole  (cytosol)
   Genes: WP_045845214.1

16. Phenylalanine transaminase (PHETA1), EC 2.6.1.9
   2-Oxoglutarate + L-Phenylalanine <=> L-Glutamate + Phenylpyruvate  (cytosol)
   Genes: WP_045845253.1 or WP_045845987.1 or WP_045848045.1 or WP_062786107.1 or WP_062787138.1 or WP_062790621.1 or WP_062791024.1 or WP_082695997.1 or WP_082696076.1

17. Tyrosine transaminase (TYRTA), EC 2.6.1.1, 2.6.1.5, 2.6.1.57
   2-Oxoglutarate + L-Tyrosine <=> 3-(4-Hydroxyphenyl)pyruvate + L-Glutamate  (cytosol)
   Genes: WP_045845253.1 or WP_045845987.1 or WP_045848045.1 or WP_062786107.1 or WP_062787138.1 or WP_062790621.1 or WP_062791024.1 or WP_082695997.1

18. Chorismate mutase (CHORM), EC 5.4.99.5
   Chorismate => Prephenate  (cytosol)
   Genes: WP_045846919.1 or WP_062786863.1

19. Prephenate dehydrogenase (PPND), EC 1.3.1.12
   NAD+ + Prephenate => 3-(4-Hydroxyphenyl)pyruvate + CO2 + NADH  (cytosol)
   Genes: WP_062789803.1

20. Prephenate dehydratase (PPNDH), EC 4.2.1.91
   H+ + Prephenate => CO2 + H2O + Phenylpyruvate  (cytosol)
   Genes: WP_045846919.1

Genes: WP_062786775.1, WP_045848633.1, WP_062786778.1, WP_045846919.1, WP_062786863.1, WP_045845638.1, WP_062788989.1, WP_062787264.1, WP_045845473.1, WP_062789145.1, WP_062789002.1, WP_045845253.1, WP_045845987.1, WP_045848045.1, WP_062786107.1, WP_062787138.1, WP_062790621.1, WP_062791024.1, WP_082695997.1, WP_082696076.1, WP_062789803.1, WP_045845216.1, WP_062787440.1, WP_062789122.1, WP_062791136.1, WP_045847771.1, WP_062786215.1, WP_045845214.1, WP_045845215.1